RNA processing > organelle machinery > RNA modification > C-to-U RNA editing
Lonicera japonica, MapMan bin assignment (PLAZA 5.0)

Identifier: 16.11.3.3
Parent bin: RNA processing > organelle machinery > RNA modification
Child terms with annotated genes: RNA processing > organelle machinery > RNA modification > C-to-U RNA editing > RNA editing factor (MORF) (11); RNA processing > organelle machinery > RNA modification > C-to-U RNA editing > RNA editing factor (ORRM) (8); RNA processing > organelle machinery > RNA modification > C-to-U RNA editing > RNA editing factor (OZ) (7); RNA processing > organelle machinery > RNA modification > C-to-U RNA editing > PPR-type RNA editing factor activities (47); RNA processing > organelle machinery > RNA modification > C-to-U RNA editing > RNA editing co-factor (WTG1) (2)

RNA processing > organelle machinery > RNA modification > C-to-U RNA editing > RNA editing factor (MORF) (11):
Lj6A58T49 Lj9A124T27 Lj9A128T47 Lju359C0T2 Lj6A682G73 Lj5A255T81 Lj9A725T26 Lj2A276T60 Lj3P163T14 Lj1A71T68 Lj1C832T7

RNA processing > organelle machinery > RNA modification > C-to-U RNA editing > RNA editing factor (ORRM) (8):
Lj6A382T18 Lj5C102T10 Lj9A471G29 Lju41C3T3 Lj2C31G3 Lj6C383T0 Lj8A164T49 Lj1C861G3

RNA processing > organelle machinery > RNA modification > C-to-U RNA editing > RNA editing factor (OZ) (7):
- Lj2C416G9
- Lj5A158T70
- Lj6A739T46
- Lj9A97T17
- Lj9A98T12
- Lju1040A2G24
- Lju963A5T21

RNA processing > organelle machinery > RNA modification > C-to-U RNA editing > PPR-type RNA editing factor activities (47):
Lj1C1207T16, Lj1P1038T31, Lj1P1042T57, Lj1P1174T24, Lj1P840T25, Lj2C400G16, Lj2C41T16, Lj2C976T4, Lj2P515T36, Lj3A733T40, Lj3C580G3, Lj3P1037T26, Lj3P1043T34, Lj3P840T96, Lj3P907T44, Lj3P996T56, Lj4C29T9, Lj4C309G3, Lj4C94T3, Lj4P469T14, Lj4P790T29, Lj5A157G52, Lj5C276G4, Lj5C325T5, Lj5C44G19,
Lj5C66G14, Lj5P111T19, Lj5P156T67, Lj6C563T11, Lj6C58T5, Lj6C711T5, Lj7A616T62, Lj7A637T73, Lj7C530G8, Lj7C545T12, Lj7C559T20, Lj7P462T29, Lj7P709T35, Lj8C239G4, Lj8C46T8, Lj8P120T23, Lj8P135T46, Lj9C305T7, Lj9C589T19, Lj9P317T50, Lj9P444T62, Lj9P650T25

RNA processing > organelle machinery > RNA modification > C-to-U RNA editing > RNA editing co-factor (WTG1) (2):
- Lj1A1021T49
- Lj8A623T21
